A KEGG organism pathway
Organism: Yersinia fenwicki NZRM 4767
Derived from the reference map by orthology, which does not show that the pathway is active here.
Only part of this genome's gene assignments is listed here.

Reaction sequence 1 (genes listed for only part of it):
(1) D-Galactose <=> alpha-D-Galactose (R10619, EC 5.1.3.3). Catalysed by aldose 1-epimerase: galM (ACF3VQ_14350).
(2) alpha-D-Galactose => alpha-D-Galactose 1-phosphate. Reaction R01092.
(3) alpha-D-Galactose 1-phosphate + UDP-glucose <=> UDP-alpha-D-galactose + D-Glucose 1-phosphate. Reaction R00955.
(4) UDP-alpha-D-galactose <=> UDP-glucose. UDP-glucose <=> UDP-alpha-D-galactose (R00291, EC 5.1.3.2). Catalysed by UDP-glucose 4-epimerase: galE (ACF3VQ_14335), galE (ACF3VQ_15085).

Further reactions:
  D-Tagatose 6-phosphate <=> D-Tagatose 1,6-bisphosphate. D-Tagatose 6-phosphate + ATP <=> D-Tagatose 1,6-bisphosphate + ADP (R03236, EC 2.7.1.11). Catalysed by 6-phosphofructokinase 1: pfkA (ACF3VQ_20625).
  D-Tagatose 1,6-bisphosphate <=> Glycerone phosphate + D-Glyceraldehyde 3-phosphate (R01069, EC 4.1.2.40). Catalysed by tagatose 1,6-diphosphate aldolase GatY/KbaY: kbaY (ACF3VQ_11830).
  D-Tagatose 6-phosphate <=> D-Tagatose 1,6-bisphosphate. CTP + D-Tagatose 6-phosphate <=> CDP + D-Tagatose 1,6-bisphosphate (R03237, EC 2.7.1.11). Catalysed by 6-phosphofructokinase 1: pfkA.
  D-Tagatose 6-phosphate <=> D-Tagatose 1,6-bisphosphate. UTP + D-Tagatose 6-phosphate <=> UDP + D-Tagatose 1,6-bisphosphate (R03238, EC 2.7.1.11). Catalysed by 6-phosphofructokinase 1: pfkA.
  D-Tagatose 6-phosphate <=> D-Tagatose 1,6-bisphosphate. ITP + D-Tagatose 6-phosphate <=> IDP + D-Tagatose 1,6-bisphosphate (R03239, EC 2.7.1.11). Catalysed by 6-phosphofructokinase 1: pfkA.
  D-Galactose <=> D-Tagatose (R13545, EC 5.3.1.4). Catalysed by L-arabinose isomerase: araA (ACF3VQ_10015).
  D-Glucose 1-phosphate <=> alpha-D-Glucose 6-phosphate (R00959, EC 5.4.2.2). Catalysed by phosphoglucomutase: pgm (ACF3VQ_14615).
  N-Acetyl-D-galactosamine => N-Acetyl-D-galactosamine 6-phosphate. N-Acetyl-D-galactosamine + Protein N(pi)-phospho-L-histidine <=> N-Acetyl-D-galactosamine 6-phosphate + Protein histidine (R08366, EC 2.7.1.-). Catalysed by N-acetylgalactosamine PTS system EIIB component: agaV (ACF3VQ_11805).

This pathway is Galactose metabolism - Yersinia fenwicki NZRM 4767.
KEGG pathway yfe00052
Class: Metabolism > Carbohydrate metabolism
